Peroxisome - Kosakonia oryzendophytica
KEGG pathway koo04146
Organism: Kosakonia oryzendophytica (Prokaryotes > Bacteria > Enterobacteria > Kosakonia)
Genes are placed on KEGG's reference pathway by orthology. The organism may not use every step.
Only part of this genome's gene assignments is listed here.
Class: Cellular Processes > Transport and catabolism

[Genes]
- icd (O9K67_14865): isocitrate dehydrogenase [K00031; EC 1.1.1.42]
- fadD (O9K67_10615): long-chain-fatty-acid---CoA ligase [K01897; EC 6.2.1.3]
- nudC (O9K67_23250): NAD+ diphosphatase [K03426; EC 3.6.1.22]
- katE (O9K67_14510): catalase [K03781; EC 1.11.1.6]
- sodB (O9K67_13890): superoxide dismutase, Fe-Mn family [K04564; EC 1.15.1.1]
- sodA (O9K67_24090): superoxide dismutase, Fe-Mn family [K04564; EC 1.15.1.1]
- sodC (O9K67_13840): superoxide dismutase, Cu-Zn family [K04565; EC 1.15.1.1]
